Organism: Collimonas arenae. Proteins placed by automatic annotation (unreviewed entries).

Other members. Genes: lspA (LT85_1236, A0A0A1F9Q3), lspA (CAter282_1141, A0A127PMQ5)

Pathway: lipoprotein biosynthesis (signal peptide cleavage) (protein modification) in Collimonas arenae.
